N(7)-methylguanine-tRNA biosynthesis in Flavobacterium frigoris

Class: tRNA modification. Proteins placed by automatic annotation (unreviewed entries).

Member: tRNA (guanine(46)-N(7))-methyltransferase (EC 2.1.1.33). Genes: trmB (SAMN05444355_11158, A0A1H9NRH4)
  guanosine(46) in tRNA + S-adenosyl-L-methionine = N(7)-methylguanosine(46) in tRNA + S-adenosyl-L-homocysteine [RHEA:42708]
